MapMan bin: Phytohormone action > strigolactone > perception and signal transduction > signal modulator (SMXL)
Species: Brassica oleracea
Database: MapMan bin assignment (PLAZA 5.0)
Identifier: 11.9.2.3
Parent bin: Phytohormone action > strigolactone > perception and signal transduction

Genes assigned to this bin (17):
- BolC4t23610H
- BolC9t57739H
- BolC2t07515H
- BolC1t00907H
- BolC3t15061H
- BolC7t45217H
- BolC4t22349H
- BolC3t21212H
- BolC9t57813H
- BolC5t29299H
- BolC1t00857H
- BolC8t50394H
- BolC4t27982H
- BolC4t25632H
- BolC7t46243H
- BolC2t07578H
- BolC8t52605H
